One subsystem of KBase model GCF_001708485.1, a genome-scale metabolic model of Pseudomonas lurida: 12 reactions and 12 genes.
The model file names no subsystems; reactions are grouped by the subsystem or pathway that their identifiers have in BiGG, VMH, KEGG or MetaCyc, so a group may be only a fragment of its pathway.

reaction | equation | compartment | EC | gene rule | PMID
ATP:pantothenate 4'-phosphotransferase | ATP + PAN <-> ADP + H+ + 4-phosphopantothenate | cytosol | 2.7.1.33 | A7318_RS23465 | -
(R)-4'-Phosphopantothenate:L-cysteine ligase | CTP + L-Cysteine + 4-phosphopantothenate -> PPi + CMP + 2 H+ + (R)-4'-Phosphopantothenoyl-L-cysteine | cytosol | 6.3.2.5 | A7318_RS26630 | -
N-[(R)-4'-Phosphopantothenoyl]-L-cysteine carboxy-lyase | H+ + (R)-4'-Phosphopantothenoyl-L-cysteine -> CO2 + Phosphopantetheine | cytosol | 4.1.1.36 | A7318_RS26630 | -
ATP:pantetheine-4'-phosphate adenylyltransferase | ATP + Phosphopantetheine <-> PPi + Dephospho-CoA | cytosol | 2.7.7.3 | A7318_RS25680 | -
ATP:dephospho-CoA 3'-phosphotransferase | ATP + Dephospho-CoA -> ADP + CoA + H+ | cytosol | 2.7.1.24 | A7318_RS03325 | -
(R)-4'-Phosphopantothenate:L-cysteine ligase | ATP + L-Cysteine + 4-phosphopantothenate -> PPi + AMP + 2 H+ + (R)-4'-Phosphopantothenoyl-L-cysteine | cytosol | 6.3.2.5, 6.3.2.51 | A7318_RS26630 | -
(R)-Pantoate:NADP+ 2-oxidoreductase | NADP + Pantoate <-> NADPH + H+ + 2-Dehydropantoate | cytosol | 1.1.1.169 | A7318_RS22865 or (A7318_RS07565 and A7318_RS22635) | -
5,10-Methylenetetrahydrofolate:3-methyl-2-oxobutanoate hydroxymethyltransferase | H2O + 3-Methyl-2-oxobutanoate + 5-10-Methylenetetrahydrofolate <-> Tetrahydrofolate + 2-Dehydropantoate | cytosol | 2.1.2.11 | A7318_RS18140 and A7318_RS22970 | -
2,3-Dihydroxy-3-methylbutanoate:NADP+ oxidoreductase (isomerizing) | NADPH + H+ + ALCTT <-> NADP + 2,3-Dihydroxy-isovalerate | cytosol | 1.1.1.86 | A7318_RS22865 | -
2,3-Dihydroxy-3-methylbutanoate hydro-lyase | 2,3-Dihydroxy-isovalerate -> H2O + 3-Methyl-2-oxobutanoate | cytosol | 4.2.1.9 | A7318_RS25710 | -
[Acyl-carrier-protein] 4'-pantetheine-phosphohydrolase | H2O + ACP -> 2 H+ + Phosphopantetheine + apo-ACP | cytosol | 3.1.4.14 | A7318_RS06105 | -
CoA:apo-[acyl-carrier-protein] pantetheinephosphotransferase | CoA + apo-ACP <-> Adenosine 3-5-bisphosphate + ACP | cytosol | 2.7.8.-, 2.7.8.7 | A7318_RS20480 | -

Subsystem: Pantothenate and CoA biosynthesis